Nucleotide Metabolism in Desnuesiella massiliensis mt10
Subsystem of EMBL GEMs Desnuesiella massiliensis mt10, a genome-scale metabolic model of Desnuesiella massiliensis mt10. It holds 4 reactions and 4 genes.
The model file names no subsystems; reactions are grouped by the subsystem or pathway that their identifiers have in BiGG, VMH, KEGG or MetaCyc, so a group may be only a fragment of its pathway.

1. Adenylate kinase (Inorganic triphosphate), EC 2.7.4.3
   AMP + Inorganic triphosphate <=> ADP + Diphosphate  (cytosol)
   Genes: WP_055668509.1

2. CMP deaminase, EC 3.5.4.12
   CMP + H+ + H2O => Ammonium + UMP  (cytosol)
   Genes: WP_055669387.1

3. CTP synthase  NH3, EC 6.3.4.2
   ATP + Ammonium + UTP => ADP + CTP + 2 H+ + Phosphate  (cytosol)
   Genes: WP_055669376.1

4. 5-Methylcytosine aminohydrolase, EC 3.5.4.1
   H+ + H2O + 5-Methylcytosine <=> Ammonium + Thymine  (cytosol)
   Genes: WP_055665472.1

Genes: WP_055668509.1, WP_055669387.1, WP_055669376.1, WP_055665472.1